Cell division > cell cycle organisation > chromatin condensation > condensin I/II complex > condensin-I-specific components > regulatory Kleisin component CAP-H
Arabidopsis thaliana, MapMan bin assignment (MapMan store resource 532)

Identifier: 13.2.2.1.3.3
Parent bin: Cell division > cell cycle organisation > chromatin condensation > condensin I/II complex > condensin-I-specific components

Genes assigned to this bin (1):
- EMB2795 (condensin complex subunit)
